A KEGG organism pathway
Organism: Chelativorans sp. AA-79 (Prokaryotes > Bacteria > Alphaproteobacteria > Chelativorans)
Projected from a reference pathway through KEGG orthologs, so not all of it need apply to this organism.

## Reaction sequence 1 (genes listed for only part of it)
(1) GTP => Formamidopyrimidine nucleoside triphosphate. GTP + H2O <=> Formamidopyrimidine nucleoside triphosphate (R00428, EC 3.5.4.16). Catalysed by GTP cyclohydrolase IA: folE (PVE73_15845).
(2) Formamidopyrimidine nucleoside triphosphate => 2,5-Diaminopyrimidine nucleoside triphosphate. Formamidopyrimidine nucleoside triphosphate + H2O <=> 2,5-Diaminopyrimidine nucleoside triphosphate + Formate (R05046, EC 3.5.4.16). Catalysed by GTP cyclohydrolase IA: folE.
(3) 2,5-Diaminopyrimidine nucleoside triphosphate <=> 2,5-Diamino-6-(5'-triphosphoryl-3',4'-trihydroxy-2'-oxopentyl)-amino-4-oxopyrimidine (R05048, EC 3.5.4.16). Catalysed by GTP cyclohydrolase IA: folE.
(4) 2,5-Diamino-6-(5'-triphosphoryl-3',4'-trihydroxy-2'-oxopentyl)-amino-4-oxopyrimidine => 7,8-Dihydroneopterin 3'-triphosphate. 7,8-Dihydroneopterin 3'-triphosphate + H2O <=> 2,5-Diamino-6-(5'-triphosphoryl-3',4'-trihydroxy-2'-oxopentyl)-amino-4-oxopyrimidine (R04639, EC 3.5.4.16). Catalysed by GTP cyclohydrolase IA: folE.
(5) 7,8-Dihydroneopterin 3'-triphosphate => Dihydroneopterin phosphate. Reaction R04638. No gene is listed for this step.
(6) Dihydroneopterin phosphate => 7,8-Dihydroneopterin. Reaction R04621. No gene is listed for this step.
- Alternative to steps 5-6: 7,8-Dihydroneopterin 3'-triphosphate => 7,8-Dihydroneopterin. 7,8-Dihydroneopterin 3'-triphosphate + 3 H2O <=> 7,8-Dihydroneopterin + 3 Orthophosphate (R04620, EC 3.1.3.1). Catalysed by alkaline phosphatase D: PVE73_02555.
(7) 7,8-Dihydroneopterin => 6-(Hydroxymethyl)-7,8-dihydropterin. 7,8-Dihydroneopterin <=> Glycolaldehyde + 6-(Hydroxymethyl)-7,8-dihydropterin (R03504, EC 4.1.2.25). Catalysed by 7,8-dihydroneopterin aldolase/epimerase/oxygenase: folB (PVE73_14975).
(8) 6-(Hydroxymethyl)-7,8-dihydropterin => 6-Hydroxymethyl-7,8-dihydropterin diphosphate. ATP + 6-(Hydroxymethyl)-7,8-dihydropterin <=> AMP + 6-Hydroxymethyl-7,8-dihydropterin diphosphate (R03503, EC 2.7.6.3). Catalysed by 2-amino-4-hydroxy-6-hydroxymethyldihydropteridine diphosphokinase: folK (PVE73_14970).
(9) From the product of step 7: 6-(Hydroxymethyl)-7,8-dihydropterin => Dihydropteroate. 6-(Hydroxymethyl)-7,8-dihydropterin + 4-Aminobenzoate <=> Dihydropteroate + H2O (R03066, EC 2.5.1.15). Catalysed by dihydropteroate synthase: folP (PVE73_14980).
(10) From the product of step 8: 6-Hydroxymethyl-7,8-dihydropterin diphosphate => Dihydropteroate. 6-Hydroxymethyl-7,8-dihydropterin diphosphate + 4-Aminobenzoate <=> Diphosphate + Dihydropteroate (R03067, EC 2.5.1.15). Catalysed by dihydropteroate synthase: folP.
(11) Dihydropteroate => Dihydrofolate. ATP + Dihydropteroate + L-Glutamate <=> ADP + Orthophosphate + Dihydrofolate (R02237, EC 6.3.2.12, 6.3.2.17). Catalysed by dihydrofolate synthase / folylpolyglutamate synthase: PVE73_19030.
(12) Dihydrofolate <=> Tetrahydrofolate. Tetrahydrofolate + NAD+ <=> Dihydrofolate + NADH + H+ (R00936, EC 1.5.1.3). Catalysed by dihydrofolate reductase: PVE73_10825. Alternatively: Tetrahydrofolate + NADP+ <=> Dihydrofolate + NADPH + H+ (R00939, EC 1.5.1.3). Catalysed by dihydrofolate reductase: PVE73_10825.

## Reaction sequence 2
(1) GTP => (8S)-3',8-Cyclo-7,8-dihydroguanosine 5'-triphosphate. GTP + S-Adenosyl-L-methionine + Reduced acceptor <=> (8S)-3',8-Cyclo-7,8-dihydroguanosine 5'-triphosphate + 5'-Deoxyadenosine + L-Methionine + Acceptor (R09394, EC 4.1.99.22). Catalysed by GTP 3',8-cyclase: moaA (PVE73_13915).
(2) (8S)-3',8-Cyclo-7,8-dihydroguanosine 5'-triphosphate => Precursor Z. (8S)-3',8-Cyclo-7,8-dihydroguanosine 5'-triphosphate + H2O <=> Precursor Z + Diphosphate (R11372, EC 4.6.1.17). Catalysed by cyclic pyranopterin monophosphate synthase: moaC (PVE73_13455).
(3) Precursor Z => Molybdopterin. Precursor Z + 2 Thiocarboxy-[sulfur-carrier protein] <=> Molybdopterin + 2 Sulfur-carrier protein (R09395, EC 2.8.1.12). Catalysed by molybdopterin synthase catalytic subunit: PVE73_16015.
(4) Molybdopterin => Adenylated molybdopterin. ATP + Molybdopterin <=> Diphosphate + Adenylated molybdopterin (R09726, EC 2.7.7.75). Catalysed by molybdopterin adenylyltransferase: moaB (PVE73_18800); molybdopterin adenylyltransferase: mog (PVE73_21350).
(5) Adenylated molybdopterin => Molybdoenzyme molybdenum cofactor. Adenylated molybdopterin + Molybdate <=> Molybdoenzyme molybdenum cofactor + AMP + H2O (R09735, EC 2.10.1.1). Catalysed by molybdopterin molybdotransferase: PVE73_13450.

## Further reactions
- GTP => 2,5-Diamino-6-(5-phospho-D-ribosylamino)pyrimidin-4(3H)-one. GTP + 4 H2O <=> Formate + 2,5-Diamino-6-(5-phospho-D-ribosylamino)pyrimidin-4(3H)-one + 2 Orthophosphate (R00425, EC 3.5.4.25). Catalysed by 3,4-dihydroxy 2-butanone 4-phosphate synthase / GTP cyclohydrolase II: ribB (PVE73_17295).
- 7-Cyano-7-carbaguanine => 7-Aminomethyl-7-carbaguanine. 7-Aminomethyl-7-carbaguanine + 2 NADP+ <=> 7-Cyano-7-carbaguanine + 2 NADPH + 2 H+ (R07605, EC 1.7.1.13). Catalysed by 7-cyano-7-deazaguanine reductase: queF (PVE73_20425).
- 7,8-Dihydroneopterin => 7,8-Dihydroxanthopterin. 7,8-Dihydroneopterin + Oxygen <=> 7,8-Dihydroxanthopterin + Formate + Glycolaldehyde (R11037, EC 1.13.11.81). Catalysed by 7,8-dihydroneopterin aldolase/epimerase/oxygenase: folB.
- 7,8-Dihydroneopterin <=> 7,8-Dihydromonapterin (R11073, EC 5.1.99.8). Catalysed by 7,8-dihydroneopterin aldolase/epimerase/oxygenase: folB.
- Dihydrofolate <=> Folate. Dihydrofolate + NAD+ <=> Folate + NADH + H+ (R02235, EC 1.5.1.3). Catalysed by dihydrofolate reductase: PVE73_10825.
- Folate => Tetrahydrofolate. Tetrahydrofolate + 2 NAD+ <=> Folate + 2 NADH + 2 H+ (R00937, EC 1.5.1.3). Catalysed by dihydrofolate reductase: PVE73_10825.
- Tetrahydrofolate <=> THF-L-glutamate. ATP + Tetrahydrofolate + L-Glutamate <=> ADP + Orthophosphate + THF-L-glutamate (R00942, EC 6.3.2.17). Catalysed by dihydrofolate synthase / folylpolyglutamate synthase: PVE73_19030.
- Folate => Tetrahydrofolate. Tetrahydrofolate + 2 NADP+ <=> Folate + 2 NADPH + 2 H+ (R00940, EC 1.5.1.3). Catalysed by dihydrofolate reductase: PVE73_10825.
- Dihydrofolate <=> Folate. Dihydrofolate + NADP+ <=> Folate + NADPH + H+ (R02236, EC 1.5.1.3). Catalysed by dihydrofolate reductase: PVE73_10825.
- 4a-Hydroxytetrahydrobiopterin => Dihydrobiopterin. 4a-Hydroxytetrahydrobiopterin <=> Dihydrobiopterin + H2O (R04734, EC 4.2.1.96). Catalysed by 4a-hydroxytetrahydrobiopterin dehydratase: PVE73_02460.
- 7,8-Dihydrobiopterin => Tetrahydrobiopterin. Tetrahydrobiopterin + NADP+ <=> 7,8-Dihydrobiopterin + NADPH + H+ (R11765, EC 1.5.1.3). Catalysed by dihydrofolate reductase: PVE73_10825.
- Molybdoenzyme molybdenum cofactor => Guanylyl molybdenum cofactor. Molybdoenzyme molybdenum cofactor + GTP <=> Guanylyl molybdenum cofactor + Diphosphate (R11581, EC 2.7.7.77). Catalysed by molybdenum cofactor guanylyltransferase: mobA (PVE73_13930).
- Molybdoenzyme molybdenum cofactor => Cytidylyl molybdenum cofactor. Molybdoenzyme molybdenum cofactor + CTP <=> Cytidylyl molybdenum cofactor + Diphosphate (R11582, EC 2.7.7.76). Catalysed by molybdenum cofactor cytidylyltransferase: PVE73_12440.
- Chorismate => 4-Amino-4-deoxychorismate. Chorismate + L-Glutamine <=> 4-Amino-4-deoxychorismate + L-Glutamate (R01716, EC 2.6.1.85). Catalysed by para-aminobenzoate synthetase component I: PVE73_05260.
- THF-polyglutamate <=> THF-polyglutamate. ATP + THF-polyglutamate(n) + L-Glutamate <=> ADP + Orthophosphate + THF-polyglutamate(n+1) (R04241, EC 6.3.2.17). Catalysed by dihydrofolate synthase / folylpolyglutamate synthase: PVE73_19030.

The pathway described above: Folate biosynthesis - Chelativorans sp. AA-79
KEGG pathway chea00790
Class: Metabolism > Metabolism of cofactors and vitamins

## Modules complete in this genome
- Tetrahydrofolate biosynthesis, GTP => THF (M00126)
- Molybdenum cofactor biosynthesis, GTP => molybdenum cofactor (M00880)
